# Glycolysis / Gluconeogenesis - Fodinisporobacter ferrooxydans
KEGG pathway ffe00010
Organism: Fodinisporobacter ferrooxydans (Prokaryotes > Bacteria > Bacilli > Fodinisporobacter)
Genes are placed on KEGG's reference pathway by orthology. The organism may not use every step.
Only part of this genome's gene assignments is listed here.
Class: Metabolism > Carbohydrate metabolism

[Glycolysis (Embden-Meyerhof pathway), glucose => pyruvate (module M00001, complete in this genome)]
1) alpha-D-Glucose => alpha-D-Glucose 6-phosphate. ATP + alpha-D-Glucose <=> ADP + alpha-D-Glucose 6-phosphate (R01786, EC 2.7.1.2). Catalysed by glucokinase: LSG31_01210.
2) alpha-D-Glucose 6-phosphate <=> D-Fructose 6-phosphate. Reaction R13199.
3) D-Fructose 6-phosphate => D-Fructose 1,6-bisphosphate. ATP + D-Fructose 6-phosphate <=> ADP + D-Fructose 1,6-bisphosphate (R00756, EC 2.7.1.11). Catalysed by 6-phosphofructokinase 1: pfkA (LSG31_11135); ATP-dependent phosphofructokinase / diphosphate-dependent phosphofructokinase: LSG31_14275.
4) D-Fructose 1,6-bisphosphate <=> Glycerone phosphate + D-Glyceraldehyde 3-phosphate (R01068, EC 4.1.2.13). Catalysed by fructose-bisphosphate aldolase, class II: fba (LSG31_05040).
5) Glycerone phosphate <=> D-Glyceraldehyde 3-phosphate. D-Glyceraldehyde 3-phosphate <=> Glycerone phosphate (R01015, EC 5.3.1.1). Catalysed by triosephosphate isomerase (TIM): tpiA (LSG31_03060).
6) D-Glyceraldehyde 3-phosphate <=> 3-Phospho-D-glyceroyl phosphate. D-Glyceraldehyde 3-phosphate + Orthophosphate + NAD+ <=> 3-Phospho-D-glyceroyl phosphate + NADH + H+ (R01061, EC 1.2.1.12, 1.2.1.59). Catalysed by glyceraldehyde 3-phosphate dehydrogenase (phosphorylating): gap (LSG31_03070), gap (LSG31_19695); glyceraldehyde-3-phosphate dehydrogenase (NAD(P)+) (phosphorylating): gap (LSG31_14530). Alternatively: D-Glyceraldehyde 3-phosphate + Orthophosphate + NADP+ <=> 3-Phospho-D-glyceroyl phosphate + NADPH + H+ (R01063, EC 1.2.1.59). Catalysed by glyceraldehyde-3-phosphate dehydrogenase (NAD(P)+) (phosphorylating): gap.
7) 3-Phospho-D-glyceroyl phosphate <=> 3-Phospho-D-glycerate. Reaction R01512.
8) 3-Phospho-D-glycerate <=> 2-Phospho-D-glycerate. 2-Phospho-D-glycerate <=> 3-Phospho-D-glycerate (R01518, EC 5.4.2.11, 5.4.2.12). Catalysed by 2,3-bisphosphoglycerate-independent phosphoglycerate mutase: gpmI (LSG31_03055); 2,3-bisphosphoglycerate-dependent phosphoglycerate mutase: LSG31_20045.
9) 2-Phospho-D-glycerate <=> Phosphoenolpyruvate. 2-Phospho-D-glycerate <=> Phosphoenolpyruvate + H2O (R00658, EC 4.2.1.11). Catalysed by enolase 1/2/3: eno (LSG31_03050).
10) Phosphoenolpyruvate => Pyruvate. ATP + Pyruvate <=> ADP + Phosphoenolpyruvate (R00200, EC 2.7.1.40). Catalysed by pyruvate kinase: pyk (LSG31_11140).

[Gluconeogenesis, oxaloacetate => fructose-6P (module M00003, complete in this genome)]
1) Oxaloacetate => Phosphoenolpyruvate. ATP + Oxaloacetate <=> ADP + Phosphoenolpyruvate + CO2 (R00341, EC 4.1.1.49). Catalysed by phosphoenolpyruvate carboxykinase (ATP): pckA (LSG31_16340).
2) Phosphoenolpyruvate <=> 2-Phospho-D-glycerate. Reaction R00658 (eno), as in step 9 of module M00001.
3) 2-Phospho-D-glycerate <=> 3-Phospho-D-glycerate. Reaction R01518 (gpmI, LSG31_20045), as in step 8 of module M00001.
4) 3-Phospho-D-glycerate <=> 3-Phospho-D-glyceroyl phosphate. Reaction R01512.
5) 3-Phospho-D-glyceroyl phosphate <=> D-Glyceraldehyde 3-phosphate. Reaction R01061 (gap), as in step 6 of module M00001. Alternatively: Reaction R01063 (gap), as in step 6 of module M00001.
6) D-Glyceraldehyde 3-phosphate <=> Glycerone phosphate. Reaction R01015 (tpiA), as in step 5 of module M00001.
7) Glycerone phosphate + D-Glyceraldehyde 3-phosphate <=> D-Fructose 1,6-bisphosphate. Reaction R01068 (fba), as in step 4 of module M00001.
8) D-Fructose 1,6-bisphosphate => D-Fructose 6-phosphate. D-Fructose 1,6-bisphosphate + H2O <=> D-Fructose 6-phosphate + Orthophosphate (R00762, EC 3.1.3.11). Catalysed by fructose-1,6-bisphosphatase II: glpX (LSG31_04980).

[Pyruvate oxidation, pyruvate => acetyl-CoA (module M00307, complete in this genome)]
1) Pyruvate + Thiamin diphosphate => 2-(alpha-Hydroxyethyl)thiamine diphosphate. Pyruvate + Thiamin diphosphate <=> 2-(alpha-Hydroxyethyl)thiamine diphosphate + CO2 (R00014, EC 1.2.4.1). Catalysed by pyruvate dehydrogenase E1 component subunit alpha: pdhA (LSG31_08075); pyruvate dehydrogenase E1 component subunit beta: LSG31_08070.
2) 2-(alpha-Hydroxyethyl)thiamine diphosphate + Enzyme N6-(lipoyl)lysine <=> [Dihydrolipoyllysine-residue acetyltransferase] S-acetyldihydrolipoyllysine + Thiamin diphosphate (R03270, EC 1.2.4.1). Catalysed by pyruvate dehydrogenase E1 component subunit alpha: pdhA; pyruvate dehydrogenase E1 component subunit beta: LSG31_08070.
3) [Dihydrolipoyllysine-residue acetyltransferase] S-acetyldihydrolipoyllysine <=> Acetyl-CoA + Enzyme N6-(dihydrolipoyl)lysine. Acetyl-CoA + Enzyme N6-(dihydrolipoyl)lysine <=> CoA + [Dihydrolipoyllysine-residue acetyltransferase] S-acetyldihydrolipoyllysine (R02569, EC 2.3.1.12). Catalysed by pyruvate dehydrogenase E2 component (dihydrolipoyllysine-residue acetyltransferase): LSG31_08065.
- Alternative to steps 1-3: Pyruvate => Acetyl-CoA. Pyruvate + CoA + NAD+ <=> Acetyl-CoA + CO2 + NADH + H+ (R00209, EC 1.2.1.104). Catalysed by pyruvate dehydrogenase E1 component subunit alpha: pdhA; pyruvate dehydrogenase E1 component subunit beta: LSG31_08070; dihydrolipoyl dehydrogenase: lpdA (LSG31_08060), lpdA (LSG31_18890), lpdA (LSG31_21490); pyruvate dehydrogenase E2 component (dihydrolipoyllysine-residue acetyltransferase): LSG31_08065. Alternatively: 2 Reduced ferredoxin + Acetyl-CoA + CO2 + 2 H+ <=> 2 Oxidized ferredoxin + Pyruvate + CoA (R01196, EC 1.2.7.1, 1.2.7.11). Catalysed by pyruvate ferredoxin oxidoreductase gamma subunit: LSG31_08455; 2-oxoglutarate/2-oxoacid ferredoxin oxidoreductase subunit alpha: LSG31_02240, LSG31_21685.
4) Enzyme N6-(dihydrolipoyl)lysine <=> Enzyme N6-(lipoyl)lysine. Enzyme N6-(dihydrolipoyl)lysine + NAD+ <=> Enzyme N6-(lipoyl)lysine + NADH + H+ (R07618, EC 1.8.1.4). Catalysed by dihydrolipoyl dehydrogenase: lpdA.

[Further reactions]
- beta-D-Glucose => beta-D-Glucose 6-phosphate. ATP + beta-D-Glucose <=> ADP + beta-D-Glucose 6-phosphate (R01600, EC 2.7.1.2). Catalysed by glucokinase: LSG31_01210.
- D-Fructose 6-phosphate <=> D-Fructose 1,6-bisphosphate. Diphosphate + D-Fructose 6-phosphate <=> Orthophosphate + D-Fructose 1,6-bisphosphate (R00764, EC 2.7.1.90). Catalysed by ATP-dependent phosphofructokinase / diphosphate-dependent phosphofructokinase: LSG31_14275.
- Pyruvate <=> Phosphoenolpyruvate. ATP + Pyruvate + Orthophosphate <=> AMP + Phosphoenolpyruvate + Diphosphate (R00206, EC 2.7.9.1). Catalysed by pyruvate, orthophosphate dikinase: ppdK (LSG31_13430).
- Acetaldehyde <=> Acetate. Acetaldehyde + NAD+ + H2O <=> Acetate + NADH + H+ (R00710, EC 1.2.1.3). Catalysed by aldehyde dehydrogenase (NAD+): LSG31_05640.
- (S)-Lactate <=> Pyruvate. (S)-Lactate + NAD+ <=> Pyruvate + NADH + H+ (R00703, EC 1.1.1.27). Catalysed by L-lactate dehydrogenase: LSG31_19230.
- Ethanol <=> Acetaldehyde. Ethanol + NAD+ <=> Acetaldehyde + NADH + H+ (R00754, EC 1.1.1.1). Catalysed by alcohol dehydrogenase, propanol-preferring: adhP (LSG31_10055).
- D-Glucose => alpha-D-Glucose 6-phosphate. Protein N(pi)-phospho-L-histidine + D-Glucose <=> Protein histidine + alpha-D-Glucose 6-phosphate (R02738, EC 2.7.1.199). Catalysed by glucose PTS system EIICBA or EIICB component: ptsG (LSG31_14355).

[Modules complete in this genome]
- Glycolysis, core module involving three-carbon compounds (M00002)
- Gluconeogenesis, oxaloacetate => fructose-6P (M00003)
- Glycolysis (Embden-Meyerhof pathway), glucose => pyruvate (M00001)
- Pyruvate oxidation, pyruvate => acetyl-CoA (M00307)
